Type X secretion system in Niveibacterium microcysteis HC41

Genome GCF_017161445.1 (Betaproteobacteria); 1 of 6 orthologous groups present.

- ChiX, Type X secretion system peptidoglycan hydrolase component ChiX (COG6078): JY500_RS15930 (WP_246479652.1, 307 aa)
Not found in this genome: ChiW (COG6077), ChiY (COG6079), ChiZ (COG6080), LydA (COG6081), ZliS (COG3926)
